Organism: Carpinus fangiana
Source: MapMan bin assignment (PLAZA 5.0)

Genes assigned to this bin (1):
- Cfa017964

MapMan bin: Lipid metabolism > galactolipid and sulfolipid biosynthesis > UDP-sulfoquinovose synthase
Identifier: 5.3.6
Parent bin: Lipid metabolism > galactolipid and sulfolipid biosynthesis
